Organism: Physcomitrium patens
Source: MapMan bin assignment (MapMan store resource 542)

Nucleoporin (1):
pp3c13_12950v3.1

Nucleoporin (1):
pp3c7_12210v3.1

MapMan bin: Protein translocation > nucleus > nuclear pore complex (NPC) > cytoplasmic filaments
Identifier: 23.5.1.7
Parent bin: Protein translocation > nucleus > nuclear pore complex (NPC)
Child terms with annotated genes: Protein translocation > nucleus > nuclear pore complex (NPC) > cytoplasmic filaments > nucleoporin (NUP214) (1); Protein translocation > nucleus > nuclear pore complex (NPC) > cytoplasmic filaments > nucleoporin (CG1) (1)
